Fatty acid biosynthesis in Plantimonas leprariae

Class: Lipid metabolism. Proteins placed by automatic annotation (unreviewed entries).

Member: enoyl-[acyl-carrier-protein] reductase (NADH) (EC 1.3.1.9). Genes: fabI (F6X38_12260, A0A7V7PNW2), fabI (F6X38_01745, A0A7V7TY54)
  a 2,3-saturated acyl-[ACP] + NAD(+) = a (2E)-enoyl-[ACP] + NADH + H(+) [RHEA:10240]
Member: beta-ketoacyl-[acyl-carrier-protein] synthase III (EC 2.3.1.180). Genes: fabH (F6X38_06850, A0A7V7TX51)
  malonyl-[ACP] + acetyl-CoA + H(+) = 3-oxobutanoyl-[ACP] + CO2 + CoA [RHEA:12080]
Member: 3-hydroxyacyl-[acyl-carrier-protein] dehydratase (EC 4.2.1.59); trans-2-decenoyl-[acyl-carrier-protein] isomerase (EC 5.3.3.14). Genes: fabA (F6X38_01755, A0A7V7TYC2)
  a (3R)-hydroxyacyl-[ACP] = a (2E)-enoyl-[ACP] + H2O [RHEA:13097]
  (3R)-hydroxydecanoyl-[ACP] = (2E)-decenoyl-[ACP] + H2O [RHEA:41860]
  (2E)-decenoyl-[ACP] = (3Z)-decenoyl-[ACP] [RHEA:23568]
Member: 3-oxoacyl-[acyl-carrier-protein] reductase (EC 1.1.1.100). Genes: fabG (F6X38_06550, A0A7V7PQM9)
  a (3R)-hydroxyacyl-[ACP] + NADP(+) = a 3-oxoacyl-[ACP] + NADPH + H(+) [RHEA:17397]
Member: beta-ketoacyl-[acyl-carrier-protein] synthase I (EC 2.3.1.41); beta-ketoacyl-[acyl-carrier-protein] synthase II (EC 2.3.1.179). Genes: fabF (F6X38_06560, A0A7V7PQL1)
  a fatty acyl-[ACP] + malonyl-[ACP] + H(+) = a 3-oxoacyl-[ACP] + holo-[ACP] + CO2 [RHEA:22836]
  (9Z)-hexadecenoyl-[ACP] + malonyl-[ACP] + H(+) = 3-oxo-(11Z)-octadecenoyl-[ACP] + holo-[ACP] + CO2 [RHEA:55040]
Other members. Genes: acpP (F6X38_03495, A0A7V7TXU3), F6X38_03090 (A0A7V7TY08), acpP (F6X38_06555, A0A7V7U0L2)
